Organism: Solanum melongena
Source: EggplantCyc enzyme list, placed on PMN pathways by enzyme name (computationally predicted pathway/genome database)

Steps:
1. S-adenosyl-L-methionine + O-phosphoethanolamine => H+ + S-adenosyl-L-homocysteine + N-methylethanolamine phosphate (EC 2.1.1.103)
   enzyme: phosphoethanolamine N-methyltransferase, encoded by SME2.5_04242.1_G00007.1, SME2.5_04732.1_G00001.1, SME2.5_08647.1_G00004.1, SME2.5_00008.1_G00043.1, SME2.5_00011.1_G00020.1
2. S-adenosyl-L-methionine + N-methylethanolamine phosphate => H+ + N-dimethylethanolamine phosphate + S-adenosyl-L-homocysteine (EC 2.1.1.103)
   no enzyme is linked to this step in the database
3. S-adenosyl-L-methionine + N-dimethylethanolamine phosphate => H+ + phosphocholine + S-adenosyl-L-homocysteine (EC 2.1.1.103)
   no enzyme is linked to this step in the database
4. H+ + phosphocholine + CTP => CDP-choline + diphosphate (EC 2.7.7.15)
   enzyme: CTP:phosphocholine cytidylyltransferase, encoded by SME2.5_02369.1_G00009.1, SME2.5_05063.1_G00002.1
5. a 1,2-diacyl-sn-glycerol + CDP-choline => a phosphatidylcholine + CMP + H+ (EC 2.7.8.2)
   enzyme: diacylglycerol cholinephosphotransferase, encoded by SME2.5_03599.1_G00006.1, SME2.5_00877.1_G00009.1

Genes (9): SME2.5_04242.1_G00007.1, SME2.5_04732.1_G00001.1, SME2.5_08647.1_G00004.1, SME2.5_00008.1_G00043.1, SME2.5_00011.1_G00020.1, SME2.5_02369.1_G00009.1, SME2.5_05063.1_G00002.1, SME2.5_03599.1_G00006.1, SME2.5_00877.1_G00009.1

Pathway name: phosphatidylcholine biosynthesis II

Identifier: PWY4FS-2
Pathway class: Phosphatidylcholine Biosynthesis
Evidence in the reference record: experimental
References: PMID 11115895, 16666464, 16666397, 7998981

Summary (from the reference record of this pathway):
Phosphatidylcholine is one of the major constituents of membrane phospholipids (see superpathway of phospholipid biosynthesis II (plants)). The phosphatidylcholine biosynthetic pathways vary among different organisms. There are at least four alternative routes have been reported in plants. Two additional routes were reported in animals[PMID 438165] and bacteria[PMID 10858449]. 1) The Kennedy pathway (phosphatidylcholine biosynthesis I) depends on choline kinase and on the availability of choline. 2) The second pathway (depicted here) depends on three consecutive N-methylation steps that are carried out on phospho-bases, phosphoethanolamine, phospho-N-methylethanolamine, and phospho-N-dimethylethanolamine. 3) The third pathway (phosphatidylcholine biosynthesis III) depends on an initial N-methylation with phospho-base phosphoethanolamine, and followed by two downstream N-methylations on phosphatidyl-bases, phosphatidyl-N-methylethanolamine and phosphatidyl-N-dimethylethanolamine. In plants, phosphatidyl-N-methylethanolamine is believed to be derived from CDP-methylethanolamine, whereas in animals, it is a direct methylation product from phosphatidylethanolamine[PMID 438165]. 4) The forth pathway (phosphatidylcholine biosynthesis IV) depends on two N-methylations with phospho-base phosphoethanolamine and phospho-N-methylethanolamine, followed by a downstream N-methylation on phosphatidyl-base phosphatidyl-N-dimethylethanolamine. Radio tracer experiments with crude cell extracts suggested such a pathway in Lemna and carrot[PMID 16666464], but not in soybean. An Arabidopsis gene (AtNMT1) was isolated through functional complementation of a yeast mutant deficient in phosphatidylcholine. Assay of the AtNMT1 recombinant enzyme indicated that it catalyzes three sequential methylations of phosphoethanolamine to form phosphocholine[PMID 11115895].
